RNA processing > pre-mRNA splicing > spliceosome assembly and disassembly > Intron-Lariat Spliceosome (ILS) complex > component ILP1
Oropetium thomaeum, MapMan bin assignment (PLAZA 5.0)

Identifier: 16.2.7.3.1
Parent bin: RNA processing > pre-mRNA splicing > spliceosome assembly and disassembly > Intron-Lariat Spliceosome (ILS) complex

Genes assigned to this bin (1):
- Ot_Chr4_g23567
